Non-phosphorylated Entner-Doudoroff pathway in Streptosporangium roseum DSM 43021

Genome GCF_000024865.1 (Actinomycetota); 10 of 11 orthologous groups present.

- Gdh, Glucose 1-dehydrogenase (COG1063; EC 1.1.1.47): SROS_RS16950 (WP_012890172.1, 342 aa), SROS_RS17600 (WP_081453141.1, 345 aa), SROS_RS18165 (WP_012890406.1, 408 aa), SROS_RS26085 (WP_012891913.1, 393 aa), SROS_RS27640 (WP_012892222.1, 376 aa), SROS_RS42740 (WP_012895212.1, 342 aa)
  (1) D-glucose + NADP(+) = D-glucono-1,5-lactone + NADPH + H(+). (2) D-glucose + NAD(+) = D-glucono-1,5-lactone + NADH + H(+)
- Gld, Glucose 1-dehydrogenase (COG2303; EC 1.1.5.9): SROS_RS05635 (WP_012887919.1, 563 aa), SROS_RS18705 (WP_245564670.1, 552 aa), SROS_RS20615 (WP_012890890.1, 547 aa), SROS_RS33725 (WP_012893423.1, 551 aa), SROS_RS34440 (WP_012893571.1, 514 aa)
  a quinone + D-glucose = D-glucono-1,5-lactone + a quinol
- Gnl, Gluconolactonase (COG3386; EC 3.1.1.17): SROS_RS11515 (WP_012889102.1, 661 aa), SROS_RS45085 (WP_012895680.1, 299 aa)
  D-glucono-1,5-lactone + H2O = D-gluconate + H(+)
- GntK, Gluconate kinase (COG3265; EC 2.7.1.12): SROS_RS19310 (WP_012890628.1, 237 aa)
  D-gluconate + ATP = 6-phospho-D-gluconate + ADP + H(+)
- GntF, Gluconate kinase (COG1070; EC 2.7.1.12): SROS_RS01665 (WP_012887132.1, 458 aa), SROS_RS01990 (WP_012887200.1, 472 aa), SROS_RS11690 (WP_012889134.1, 511 aa), SROS_RS39755 (WP_012894617.1, 492 aa), SROS_RS39775 (WP_012894621.1, 468 aa)
  D-gluconate + ATP = 6-phospho-D-gluconate + ADP + H(+)
- Gad, Gluconate dehydratase (COG4948; EC 4.2.1.39): SROS_RS07195 (WP_012888235.1, 351 aa), SROS_RS25420 (WP_012891778.1, 369 aa), SROS_RS27495 (WP_012892190.1, 366 aa), SROS_RS27660 (WP_012892226.1, 386 aa), SROS_RS31195 (WP_012892910.1, 334 aa), SROS_RS32935 (WP_012893260.1, 366 aa), SROS_RS39635 (WP_012894595.1, 431 aa)
  D-gluconate = 2-dehydro-3-deoxy-D-gluconate + H2O
- CutA, Glyceraldehyde dehydrogenase large chain (COG1529; EC 1.2.99.8): SROS_RS05850 (WP_012887962.1, 847 aa), SROS_RS12445 (WP_245564618.1, 738 aa), SROS_RS18170 (WP_012890407.1, 696 aa), SROS_RS24865 (WP_012891669.1, 771 aa), SROS_RS27100 (WP_174435301.1, 834 aa), SROS_RS27710 (WP_012892236.1, 769 aa), SROS_RS32205 (WP_012893108.1, 802 aa)
  D-glyceraldehyde + A + H2O = (R)-glycerate + AH2 + H(+)
- CutB, Glyceraldehyde dehydrogenase medium chain (COG1319; EC 1.2.99.8): SROS_RS05845 (WP_012887961.1, 296 aa), SROS_RS13430 (WP_012889477.1, 291 aa), SROS_RS18175 (WP_012890408.1, 328 aa), SROS_RS27095 (WP_012892110.1, 308 aa), SROS_RS32215 (WP_012893110.1, 289 aa)
  D-glyceraldehyde + A + H2O = (R)-glycerate + AH2 + H(+)
- CutC, Glyceraldehyde dehydrogenase small chain (COG2080; EC 1.2.99.8): SROS_RS05855 (WP_012887963.1, 165 aa), SROS_RS13435 (WP_012889478.1, 157 aa), SROS_RS18180 (WP_012890409.1, 182 aa), SROS_RS24860 (WP_012891668.1, 158 aa), SROS_RS27100 (WP_174435301.1, 834 aa), SROS_RS32210 (WP_012893109.1, 159 aa)
  D-glyceraldehyde + A + H2O = (R)-glycerate + AH2 + H(+)
- GarK, Glycerate 2-kinase (COG1929; EC 2.7.1.165): SROS_RS13445 (WP_012889480.1, 421 aa)
  (R)-glycerate + ATP = (2R)-2-phosphoglycerate + ADP + H(+)
Not found in this genome: GckA (COG2379)
